A KEGG organism pathway
Organism: Pseudomonas putida DOT-T1E (Prokaryotes > Bacteria > other Gammaproteobacteria > Pseudomonas)
Genes are placed on KEGG's reference pathway by orthology. The organism may not use every step.

Interactions and regulation (reference wiring, genes placed by orthology)
T1E_2959 [oprD]/T1E_2758 [oprD] activates beta-Lactam antibiotics.
beta-Lactam antibiotics inhibits ponA, mrdA/T1E_3684 [mrdA], ftsI and the complex of ttgB group (ttgB, sepb, acrB, T1E_0242 [acrB], T1E_5468 [acrB]) + ttgA group (ttgA, acrE, mtrC, sepA, T1E_1917 [acrA]) + tolC group (tolC, ttgC, T1E_3057 [tolC], T1E_4279 [oprM], T1E_5467 [oprM]).
beta-Lactam antibiotics indirectly activates ampG4.
ampG4 indirectly activates nagZ.
T1E_0103 [ampC] inhibits beta-Lactam antibiotics.

Genes
T1E_2959: outer membrane porin [K18093; EC 3.4.21.-]
T1E_2758: outer membrane porin [K18093; EC 3.4.21.-]
ampG4 (T1E_4374): AmpG-related permease [K08218]
nagZ (T1E_1220): beta-hexosaminidase [K01207; EC 3.2.1.52]
T1E_0103: beta-lactamase [K01467; EC 3.5.2.6]
ttgA (T1E_0243): Toluene efflux pump periplasmic linker protein t [K03585]
acrE (T1E_0108): efflux transporter, RND family, MFP subunit [K03585]
mtrC (T1E_5469): multidrug efflux pump membrane fusion protein [K03585]
T1E_1917: RND family efflux transporter MFP subunit [K03585]
sepA (T1E_4281): putative efflux pump periplasmic linker protein [K03585]
T1E_0242: Toluene efflux pump membrane transporter ttgB [K18138]
ttgB (T1E_0107): Toluene efflux pump membrane transporter ttgB [K18138]
sepb (T1E_4280): putative efflux pump membrane transporter sepB [K18138]
acrB (T1E_1916): putative transporter [K18138]
T1E_5468: putative efflux pump membrane transporter ttgB [K18138]
T1E_4279: putative efflux pump outer membrane protein sepC [K18139]
ttgC (T1E_0241): Toluene efflux pump outer membrane protein ttgC [K18139]
T1E_5467: RND efflux system, outer membrane lipoprotein [K18139]
T1E_3057: outer membrane efflux protein [K12340]
tolC (T1E_1188): TolC family type I secretion outer membrane protein [K12340]
ponA (T1E_0175): Penicillin-binding protein 1A [K05366; EC 2.4.99.28, 3.4.16.4]
mrdA (T1E_0136): penicillin-binding protein 2 [K05515; EC 3.4.16.4]
T1E_3684: peptidoglycan glycosyltransferase [K05515; EC 3.4.16.4]
ftsI (T1E_4350): peptidoglycan glycosyltransferase [K03587; EC 3.4.16.4]

This pathway is beta-Lactam resistance - Pseudomonas putida DOT-T1E.
KEGG pathway ppx01501
Class: Human Diseases > Drug resistance: antimicrobial
